MapMan bin: Lipid metabolism > glycerolipid biosynthesis > phosphatidylcholine > aminoalcohol phosphotransferase
Species: Carpinus fangiana
Database: MapMan bin assignment (PLAZA 5.0)
Identifier: 5.2.5.4
Parent bin: Lipid metabolism > glycerolipid biosynthesis > phosphatidylcholine

Genes assigned to this bin (1):
- Cfa024311
